Organism: Oryza minuta

Inferred computationally, by protein orthology, from the curated rice pathway; names of forms and residue numbers follow that pathway's proteins.

Steps:

Reaction 1: Pyridoxal kinase
Equation: ATP + PXL => ADP + PXLP
Takes place in: cytosol
Catalyst: Homologues of pyridoxal kinase (LOC_OS12G40830.1), pyridoxal kinase activity (EC 2.7.1.35)
Where:
  PXL = pyridoxal
  PXLP = pyridoxal 5'-phosphate(2-)
  Homologues of pyridoxal kinase (LOC_OS12G40830.1) = any of MiLcomp138182_c0_seq2, MiLcomp138182_c0_seq3, MiLcomp138182_c0_seq1

Members (3): MiLcomp138182_c0_seq1, MiLcomp138182_c0_seq2, MiLcomp138182_c0_seq3

Pathway: Pyridoxamine anabolism
Plant Reactome R-OMI-1119303

Parent pathway: Cofactor biosyntheses